# RNA biosynthesis > RNA polymerase II-dependent transcription > transcription elongation > regulatory protein (MINIYO)

Organism: Arabidopsis thaliana
Source: MapMan bin assignment (PLAZA 5.0)

Genes assigned to this bin (1):
- IYO (RPAP1-like, carboxy-terminal protein)

Identifier: 15.3.5.5
Parent bin: RNA biosynthesis > RNA polymerase II-dependent transcription > transcription elongation
